A KEGG organism pathway
Organism: Diaphorobacter ruginosibacter (Prokaryotes > Bacteria > Betaproteobacteria > Diaphorobacter)
Projected from a reference pathway through KEGG orthologs, so not all of it need apply to this organism.
Only part of this genome's gene assignments is listed here.

Reaction sequence 1 (genes listed for only part of it):
Step 1: Phenylacetic acid => Phenylacetyl-CoA. ATP + Phenylacetic acid + CoA <=> AMP + Diphosphate + Phenylacetyl-CoA (R02539, EC 6.2.1.30). Catalysed by phenylacetate-CoA ligase: paaF (H9K76_14725).
Step 2: Phenylacetyl-CoA => 2-(1,2-Epoxy-1,2-dihydrophenyl)acetyl-CoA. Phenylacetyl-CoA + Oxygen + NADPH + H+ <=> 2-(1,2-Epoxy-1,2-dihydrophenyl)acetyl-CoA + H2O + NADP+ (R09838, EC 1.14.13.149). Catalysed by ring-1,2-phenylacetyl-CoA epoxidase subunit PaaA: paaA (H9K76_14720); ring-1,2-phenylacetyl-CoA epoxidase subunit PaaB: paaB (H9K76_14715); ring-1,2-phenylacetyl-CoA epoxidase subunit PaaC: paaC (H9K76_14710); ring-1,2-phenylacetyl-CoA epoxidase subunit PaaD: paaJ (H9K76_14705); ring-1,2-phenylacetyl-CoA epoxidase subunit PaaE: paaK (H9K76_14700).
Step 3: 2-(1,2-Epoxy-1,2-dihydrophenyl)acetyl-CoA <=> 2-Oxepin-2(3H)-ylideneacetyl-CoA (R09837, EC 5.3.3.18). Catalysed by 2-(1,2-epoxy-1,2-dihydrophenyl)acetyl-CoA isomerase: H9K76_14735.
Step 4: 2-Oxepin-2(3H)-ylideneacetyl-CoA => 3-Oxo-5,6-dehydrosuberyl-CoA semialdehyde. Reaction R09836.
Step 5: 3-Oxo-5,6-dehydrosuberyl-CoA semialdehyde => 3-Oxo-5,6-dehydrosuberyl-CoA. Reaction R09820.
Step 6: 3-Oxo-5,6-dehydrosuberyl-CoA => 5-Carboxy-2-pentenoyl-CoA. 3-Oxo-5,6-dehydrosuberyl-CoA + CoA <=> 5-Carboxy-2-pentenoyl-CoA + Acetyl-CoA (R09839, EC 2.3.1.223). Catalysed by 2-(1,2-epoxy-1,2-dihydrophenyl)acetyl-CoA isomerase: H9K76_14735.
Step 7: 5-Carboxy-2-pentenoyl-CoA => (3S)-3-Hydroxyadipyl-CoA. 5-Carboxy-2-pentenoyl-CoA + H2O <=> (3S)-3-Hydroxyadipyl-CoA (R06942, EC 4.2.1.17). Catalysed by enoyl-CoA hydratase: H9K76_19375.
Step 8: (3S)-3-Hydroxyadipyl-CoA => 3-Oxoadipyl-CoA. (3S)-3-Hydroxyadipyl-CoA + NAD+ <=> 3-Oxoadipyl-CoA + NADH + H+ (R06941, EC 1.1.1.157). Catalysed by 3-hydroxybutyryl-CoA dehydrogenase: H9K76_02350, H9K76_12610.
Step 9: 3-Oxoadipyl-CoA => Succinyl-CoA. Reaction R00829.

Further reactions:
2-Hydroxy-2,4-pentadienoate => 4-Hydroxy-2-oxopentanoate. 2-Hydroxy-2,4-pentadienoate + H2O <=> 4-Hydroxy-2-oxopentanoate (R02601, EC 4.2.1.80). Catalysed by 2-keto-4-pentenoate hydratase: H9K76_12425, H9K76_22945, H9K76_23255.
4-Hydroxy-2-oxopentanoate => Acetaldehyde. Acetaldehyde + Pyruvate <=> 4-Hydroxy-2-oxopentanoate (R00750, EC 4.1.3.39). Catalysed by 4-hydroxy 2-oxovalerate aldolase: dmpG (H9K76_21090).
Acetaldehyde <=> Acetyl-CoA. Acetaldehyde + CoA + NAD+ <=> Acetyl-CoA + NADH + H+ (R00228, EC 1.2.1.10). Catalysed by acetaldehyde dehydrogenase: H9K76_21085.
Phenylacetyl-CoA => Phenylacetic acid. Phenylacetyl-CoA + H2O <=> Phenylacetic acid + CoA (R09840, EC 3.1.2.-). Catalysed by acyl-CoA thioesterase: paaI (H9K76_14730).
Phenylpyruvate <=> L-Phenylalanine. L-Phenylalanine + 2-Oxoglutarate <=> Phenylpyruvate + L-Glutamate (R00694, EC 2.6.1.1). Catalysed by aspartate aminotransferase: H9K76_10235.
Phenylpyruvate => 2-Hydroxyphenylacetate. Phenylpyruvate + Oxygen <=> 2-Hydroxyphenylacetate + CO2 (R01372, EC 1.13.11.27). Catalysed by 4-hydroxyphenylpyruvate dioxygenase: hppD (H9K76_02685).
2-Phenylacetamide => Phenylacetic acid. 2-Phenylacetamide + H2O <=> Phenylacetic acid + Ammonia (R02540, EC 3.5.1.4). Catalysed by amidase: H9K76_06345, H9K76_16155.

This pathway is Phenylalanine metabolism - Diaphorobacter ruginosibacter.
KEGG pathway drg00360
Class: Metabolism > Amino acid metabolism
